PAK2
Organism: Homo sapiens
Modification: phosphorylation
Evidence: text mining, prediction, high-throughput screens or automatic expansion of pathway diagrams; not curated as such by hand; the effect may be indirect
Protein name: Serine/threonine-protein kinase PAK 2

Proteins and sites reported downstream:
- AR: Ser310 [Sparser; PMID 21782001, 24397471, 24424504]
- ARPC1B: Thr21 [REACH; PMID 20603326]
- BIRC5: Thr34 [Sparser; PMID 11733216, 21289859]
- CDH5: Ser665 [Reactome]
- CFL1: Ser3 [REACH, Sparser; PMID 26827943]
- CTNNB1: Ser675 [Sparser; PMID 33582796]
- CTTN: Ser113 [Reactome]
- ERN1: Ser724 [REACH; PMID 30620686]
- LBR: Ser71 [Sparser; PMID 20576617]
- MAP3K1: Thr1400 [NCI-PID, Reactome]; Thr1412 [NCI-PID, Reactome]
- MAPK4: Ser186 [Reactome]
- MYL12B: Thr19 [Reactome]
- MYL9: Thr19 [Reactome]
- MYLK: Ser1759 [Reactome]
- NLRC4: Ser533 [Sparser; PMID 24516390]
- RAF1: Ser338 [REACH, RLIMS-P, Reactome, Sparser; PMID 11316611, 22880011, 25725287]
- STAT5A: Ser780 [Sparser; PMID 32915198]